Organism: Homo sapiens
Evidence: text mining, prediction, high-throughput screens or automatic expansion of pathway diagrams; not curated as such by hand

Text-mined or predicted regulation:
Transcription factors without a cited paper, each regulates transcription of [this gene product]: CEBPA, CTCF, E2F1, PRDM14, STAT1 [PAZAR, DoRothEA confidence D]; CEBPD, CUX1, HBP1, HHEX, HNF4G [ReMap, DoRothEA confidence D]; HNF4A [ENCODE-proximal, PAZAR, DoRothEA confidence D]

Target: SLC38A3
Identifier: Q99624
Protein name: Sodium-coupled neutral amino acid transporter 3